Organism: Fictibacillus arsenicus. Proteins placed by automatic annotation (unreviewed entries).

Sub-pathway: L-glutamate from L-proline
Step 1 of 2: proline dehydrogenase (EC 1.5.5.2). Genes: ABE41_015810 (A0A1B1Z7U8)
  L-proline + a quinone = (S)-1-pyrroline-5-carboxylate + a quinol + H(+) [RHEA:23784]
Step 2 of 2: L-glutamate gamma-semialdehyde dehydrogenase (EC 1.2.1.88). Genes: rocA (ABE41_001450, A0A1B1YZR5)
  L-glutamate 5-semialdehyde + NAD(+) + H2O = L-glutamate + NADH + 2 H(+) [RHEA:30235]

Pathway: L-proline degradation into L-glutamate (amino-acid degradation) in Fictibacillus arsenicus.
